Transport, Outer Membrane Porin in Bacillus glycinifermentans
Subsystem of EMBL GEMs Bacillus glycinifermentans, a genome-scale metabolic model of Bacillus glycinifermentans. It holds 74 reactions and 3 genes.
The model file names no subsystems; reactions are grouped by the subsystem or pathway that their identifiers have in BiGG, VMH, KEGG or MetaCyc, so a group may be only a fragment of its pathway.

- 3 Hydroxyphenylacetic acid [extracellular space] <=> 3 Hydroxyphenylacetic acid [periplasm]. 3 hydroxyphenylacetic acid transport via diffusion extracellular to periplasm, encoded by EQZ20_RS20160.
- L-alanine-D-glutamate-meso-2,6-diaminoheptanedioate [extracellular space] <=> L-alanine-D-glutamate-meso-2,6-diaminoheptanedioate [periplasm]. LalaDgluMdap (tripeptide) transport via diffusion (extracellular to periplasm), no gene assigned.
- 4-Aminobutanoate [extracellular space] <=> 4-Aminobutanoate [periplasm]. 4-aminobutyrate transport via diffusion (extracellular to periplasm), no gene assigned.
- Acetate [extracellular space] <=> Acetate [periplasm]. Acetate transport via diffusion (extracellular to periplasm), encoded by WP_046132301.1.
- L-Alanine [extracellular space] <=> L-Alanine [periplasm]. L-alanine transport via diffusion (extracellular to periplasm), no gene assigned.
- N-Acetyl-D-glucosamine(anhydrous)N-Acetylmuramic acid [extracellular space] <=> N-Acetyl-D-glucosamine(anhydrous)N-Acetylmuramic acid [periplasm]. GlcNAc-anhMurNAc transport via diffusion (extracellular to periplasm), no gene assigned.
- L-Arabinose [extracellular space] <=> L-Arabinose [periplasm]. L-arabinose transport via diffusion (extracellular to periplasm), no gene assigned.
- L-Aspartate [extracellular space] <=> L-Aspartate [periplasm]. L-aspartate transport via diffusion (extracellular to periplasm), no gene assigned.
- Beta-Alanine [extracellular space] <=> Beta-Alanine [periplasm]. Beta-alanine transport via diffusion (extracellular to periplasm), no gene assigned.
- Butyrate (n-C4:0) [extracellular space] <=> Butyrate (n-C4:0) [periplasm]. Butyrate transport via diffusion (extracellular to periplasm), encoded by WP_046132301.1.
- Calcium [extracellular space] <=> Calcium [periplasm]. Calcium (Ca+2) transport via diffusion (extracellular to periplasm) (EC 3.6.3.8), encoded by WP_046132301.1.
- Cadmium [extracellular space] <=> Cadmium [periplasm]. Cadmium (Cd+2) transport via diffusion (extracellular to periplasm), encoded by WP_046132301.1.
- Cys-Gly [extracellular space] <=> Cys-Gly [periplasm]. L-Cysteinylglycine transport via diffusion (extracellular to periplasm), no gene assigned.
- Cellobiose [extracellular space] <=> Cellobiose [periplasm]. Cellobiose transport transport via diffusion extracellular to periplasm, encoded by EQZ20_RS20160.
- Cellobiose [periplasm] => Cellobiose [cytosol]. Cellobiose transport via permease, no gene assigned.
- Chloride [extracellular space] <=> Chloride [periplasm]. Chloride (Cl-1) transport via diffusion (extracellular to periplasm), encoded by WP_046132301.1.
- CO2 [extracellular space] <=> CO2 [periplasm]. CO2 transport via diffusion (extracellular to periplasm), encoded by WP_046132301.1.
- L-Carnitine [extracellular space] <=> L-Carnitine [periplasm]. L-carnitine transport via diffusion (extracellular to periplasm), no gene assigned.
- Cu2+ [extracellular space] <=> Cu2+ [periplasm]. Copper (Cu+2) transport via diffusion (extracellular to periplasm), encoded by WP_046132301.1.
- Cu+ [extracellular space] <=> Cu+ [periplasm]. Copper (Cu+1) transport via diffusion (extracellular to periplasm), encoded by WP_046132301.1.
- D Arabinose [extracellular space] <=> D Arabinose [periplasm]. D-arabinose transport via diffusion (extracellular to periplasm), encoded by EQZ20_RS20160.
- Decanoate (n-C10:0) [extracellular space] <=> Decanoate (n-C10:0) [periplasm]. Decanoate transport via diffusion (extracellular to periplasm), no gene assigned.
- D-Serine [extracellular space] <=> D-Serine [periplasm]. D-serine transport via diffusion (extracellular to periplasm), no gene assigned.
- Ethanol [extracellular space] <=> Ethanol [periplasm]. Ethanol transport via diffusion (extracellular to periplasm), encoded by WP_046132301.1.
- Fe2+ [extracellular space] <=> Fe2+ [periplasm]. Iron (II) transport via diffusion (extracellular to periplasm), encoded by WP_046132301.1.
- Fe3+ [extracellular space] <=> Fe3+ [periplasm]. Iron (III) transport via diffusion (extracellular to periplasm), encoded by WP_046132301.1.
- Formate [extracellular space] <=> Formate [periplasm]. Formate transport via diffusion (extracellular to periplasm), encoded by WP_046132301.1.
- Fructoselysine [extracellular space] <=> Fructoselysine [periplasm]. Fructoselysine transporter via diffusion (extracellular), no gene assigned.
- D-Fructose [extracellular space] <=> D-Fructose [periplasm]. D-fructose transport via diffusion (extracellular to periplasm), no gene assigned.
- D-Galactonate [extracellular space] <=> D-Galactonate [periplasm]. D-galactonate transport via diffusion (extracellular to periplasm), no gene assigned.
- D-Galactose [extracellular space] <=> D-Galactose [periplasm]. D-galactose transport via diffusion (extracellular to periplasm), no gene assigned.
- D-Galacturonate [extracellular space] <=> D-Galacturonate [periplasm]. D-galacturonate transport via diffusion (extracellular to periplasm), encoded by WP_046132301.1.
- Gamma-butyrobetaine [extracellular space] <=> Gamma-butyrobetaine [periplasm]. Gamma-butyrobetaine transport via diffusion (extracellular to periplasm), no gene assigned.
- D-Glucose [extracellular space] <=> D-Glucose [periplasm]. Glucose transport via diffusion (extracellular to periplasm), no gene assigned.
- D-Glucuronate [extracellular space] <=> D-Glucuronate [periplasm]. D-glucuronat transport via diffusion (extracellular to periplasm), encoded by WP_046132301.1.
- Glycerol 3-phosphate [extracellular space] <=> Glycerol 3-phosphate [periplasm]. Glycerol-3-phosphate transport via diffusion (extracellular to periplasm), no gene assigned.
- Glycerol [extracellular space] <=> Glycerol [periplasm]. Glycerol transport via diffusion (extracellular to periplasm), encoded by WP_046132301.1.
- Glycine [extracellular space] <=> Glycine [periplasm]. Glycine transport via diffusion (extracellular to periplasm), no gene assigned.
- H2O [extracellular space] <=> H2O [periplasm]. H2O transport via diffusion (extracellular to periplasm), encoded by WP_046132301.1 (can also be spontaneous).
- H2 [extracellular space] <=> H2 [periplasm]. Hydrogen transport via diffusion (extracellular to periplasm), encoded by WP_046132301.1.
- H+ [extracellular space] <=> H+ [periplasm]. Proton transport via diffusion (extracellular to periplasm), encoded by WP_046132301.1.
- Hypoxanthine [extracellular space] <=> Hypoxanthine [periplasm]. Hypoxanthine transport via diffusion (extracellular to periplasm), encoded by WP_046132301.1.
- L-Isoleucine [extracellular space] <=> L-Isoleucine [periplasm]. L-isoleucine transport via diffusion (extracellular to periplasm), encoded by WP_046132301.1.
- Potassium [extracellular space] <=> Potassium [periplasm]. Potassium transport via diffusion (extracellular to periplasm), encoded by WP_046132301.1.
- L-alanine-L-glutamate [extracellular space] <=> L-alanine-L-glutamate [periplasm]. L-alanyl-L-glutamate transport via diffusion (extracellular to periplasm), no gene assigned.
- L-Leucine [extracellular space] <=> L-Leucine [periplasm]. L-leucine transport via diffusion (extracellular to periplasm), encoded by WP_046132301.1.
- L-Lysine [extracellular space] <=> L-Lysine [periplasm]. L-lysine transport via diffusion (extracellular to periplasm), encoded by WP_046132301.1.
- Melibiose [extracellular space] <=> Melibiose [periplasm]. Melibiose transport via diffusion (extracellular to periplasm), no gene assigned.
- Methanol [extracellular space] <=> Methanol [periplasm]. Methanol transport via diffusion (extracellular to periplasm), encoded by WP_046132301.1.
- Magnesium [extracellular space] <=> Magnesium [periplasm]. Magnesium (Mg+2) transport via diffusion (extracellular to periplasm), encoded by WP_046132301.1.
- Molybdate [extracellular space] <=> Molybdate [periplasm]. Molybdate transport via diffusion (extracellular to periplasm), encoded by WP_046132301.1.
- Nitrous oxide [extracellular space] <=> Nitrous oxide [periplasm]. Nitrious oxide transport via diffusion (extracellular to periplasm), no gene assigned.
- Sodium [extracellular space] <=> Sodium [periplasm]. Sodium transport via diffusion (extracellular to periplasm), encoded by WP_046132301.1.
- Ammonium [extracellular space] <=> Ammonium [periplasm]. Ammonia transport via diffusion (extracellular to periplasm), encoded by WP_046132301.1 (can also be spontaneous).
- Nickel [extracellular space] <=> Nickel [periplasm]. Nickel transport via diffusion (extracellular to periplasm), encoded by WP_046132301.1.
- Nitrite [extracellular space] <=> Nitrite [periplasm]. Nitrite transport via diffusion (extracellular to periplasm), encoded by WP_046132301.1.
- Nitrate [extracellular space] <=> Nitrate [periplasm]. Nitrate transport via diffusion (extracellular to periplasm), encoded by WP_046132301.1.
- Octanoate (n-C8:0) [extracellular space] <=> Octanoate (n-C8:0) [periplasm]. Octanoate transport via diffusion (extracellular to periplasm), no gene assigned.
- Phosphate [extracellular space] <=> Phosphate [periplasm]. Phosphate transport via diffusion (extracellular to periplasm), encoded by WP_046132301.1.
- Propionate (n-C3:0) [extracellular space] <=> Propionate (n-C3:0) [periplasm]. Propionate transport via diffusion, encoded by WP_046132301.1.
- L-Prolinylglycine [extracellular space] <=> L-Prolinylglycine [periplasm]. L-Prolinylglycine transport via diffusion (extracellular to periplasm), no gene assigned.
- Putrescine [extracellular space] <=> Putrescine [periplasm]. Putrescine transport via diffusion (extracellular to periplasm), no gene assigned.
- Pyruvate [extracellular space] <=> Pyruvate [periplasm]. Pyruvate transport via diffusion (extracellular to periplasm), encoded by WP_046132301.1.
- Raffinose [extracellular space] <=> Raffinose [periplasm]. Raffinose transport transport via diffusion extracellular to periplasm, encoded by EQZ20_RS20160.
- D-Ribose [extracellular space] <=> D-Ribose [periplasm]. Ribose transport via diffusion (extracellular to periplasm), no gene assigned.
- Sulfite [extracellular space] <=> Sulfite [periplasm]. Sulfite transport via diffusion (extracellular to periplasm), encoded by WP_046132301.1.
- Sulfate [extracellular space] <=> Sulfate [periplasm]. Sulfate transport via diffusion (extracellular to periplasm), encoded by WP_046132301.1.
- Spermidine [extracellular space] <=> Spermidine [periplasm]. Spermidine transport via diffusion (extracellular to periplasm), no gene assigned.
- Sucrose [extracellular space] <=> Sucrose [periplasm]. Sucrose transport transport via diffusion (extracellular to periplasm), no gene assigned.
- Sucrose [periplasm] => Sucrose [cytosol]. Sucrose transport via permease, encoded by EQZ20_RS23595.
- Thiosulfate [extracellular space] <=> Thiosulfate [periplasm]. Thiosulfate transport via diffusion (extracellular to periplasm), encoded by WP_046132301.1.
- UMP [extracellular space] <=> UMP [periplasm]. UMP transport via diffusion (extracellular to periplasm), no gene assigned.
- L-Valine [extracellular space] <=> L-Valine [periplasm]. L-valine transport via diffusion (extracellular to periplasm), encoded by WP_046132301.1.
- L-Xylulose [extracellular space] <=> L-Xylulose [periplasm]. L-xylulose transport via diffusion (extracellular to periplasm), no gene assigned.